Organism: Kitasatospora cineracea. Proteins placed by automatic annotation (unreviewed entries).

Sub-pathway: 2-oxobutanoate from pyruvate
Step 1 of 3: (R)-citramalate synthase (EC 2.3.3.21). Genes: EDD38_0769 (A0A3N4RP15)
  pyruvate + acetyl-CoA + H2O = (3R)-citramalate + CoA + H(+) [RHEA:19045]

Sub-pathway: L-isoleucine from 2-oxobutanoate
Step 1 of 4: acetolactate synthase (EC 2.2.1.6). Genes: EDD38_0779 (A0A3N4RP28), EDD38_0778 (A0A3N4S7X7)
  2 pyruvate + H(+) = (2S)-2-acetolactate + CO2 [RHEA:25249]
Step 2 of 4: ketol-acid reductoisomerase (NADP(+)) (EC 1.1.1.86); ketol-acid reductoisomerase [NAD(P)(+)] (EC 1.1.1.383). Genes: ilvC (EDD38_0777, A0A3N4RGP9)
  (2R)-2,3-dihydroxy-3-methylbutanoate + NADP(+) = (2S)-2-acetolactate + NADPH + H(+) [RHEA:22068]
  (2R,3R)-2,3-dihydroxy-3-methylpentanoate + NADP(+) = (S)-2-ethyl-2-hydroxy-3-oxobutanoate + NADPH + H(+) [RHEA:13493]
Step 3 of 4: dihydroxy-acid dehydratase (EC 4.2.1.9). Genes: ilvD (EDD38_2406, A0A3N4RMP8)
  (2R)-2,3-dihydroxy-3-methylbutanoate = 3-methyl-2-oxobutanoate + H2O [RHEA:24809]
  (2R,3R)-2,3-dihydroxy-3-methylpentanoate = (S)-3-methyl-2-oxopentanoate + H2O [RHEA:27694]
Step 4 of 4: branched-chain-amino-acid transaminase (EC 2.6.1.42). Genes: ilvE (EDD38_2892, A0A3N4RU79)
  L-leucine + 2-oxoglutarate = 4-methyl-2-oxopentanoate + L-glutamate [RHEA:18321]
  L-valine + 2-oxoglutarate = 3-methyl-2-oxobutanoate + L-glutamate [RHEA:24813]
  L-isoleucine + 2-oxoglutarate = (S)-3-methyl-2-oxopentanoate + L-glutamate [RHEA:24801]
Step 4 of 4: branched-chain-amino-acid transaminase (EC 2.6.1.42). Genes: EDD38_0771 (A0A3N4RVU3)
  L-isoleucine + 2-oxoglutarate = (S)-3-methyl-2-oxopentanoate + L-glutamate [RHEA:24801]
  L-valine + 2-oxoglutarate = 3-methyl-2-oxobutanoate + L-glutamate [RHEA:24813]
  L-leucine + 2-oxoglutarate = 4-methyl-2-oxopentanoate + L-glutamate [RHEA:18321]

Not placed at a step:
Other members. Genes: EDD38_1168 (A0A3N4RHJ9)

Pathway: L-isoleucine biosynthesis (amino-acid biosynthesis) in Kitasatospora cineracea.
